Folate Metabolism in Tetrasphaera jenkinsii Ben 74
Subsystem of EMBL GEMs Tetrasphaera jenkinsii Ben 74, a genome-scale metabolic model of Tetrasphaera jenkinsii Ben 74. It holds 14 reactions and 11 genes.
The model file names no subsystems; reactions are grouped by the subsystem or pathway that their identifiers have in BiGG, VMH, KEGG or MetaCyc, so a group may be only a fragment of its pathway.

1. Folate reductase (FOLR2), EC 1.5.1.3
   NADPH + Folate → 7,8-Dihydrofolate + NADP+  (cytosol)
   Genes: WP_048548090.1

2. Glycolaldehyde dehydrogenase (GCALDD), EC 1.2.1.21
   Glycolaldehyde + H2O + NAD+ → Glycolate + 2 H+ + NADH  (cytosol)
   Genes: WP_048544580.1

3. 2-amino-4-hydroxy-6-hydroxymethyldihydropteridine diphosphokinase (HPPK)
   ATP + 2 Amino 4 hydroxy 6 hydroxymethyl 7 8 dihydropteridine → AMP + H+ + 2 Amino 4 hydroxy 6 hydroxymethyl 7 8 dihydropteridine diphosphate  (cytosol)
   Genes: WP_048549063.1

4. Dihydropteroate synthase (FOLD3), EC 2.5.1.15
   4-Aminobenzoate + 2 Amino 4 hydroxy 6 hydroxymethyl 7 8 dihydropteridine diphosphate → Dihydropteroate + Diphosphate  (cytosol)
   Genes: WP_048543967.1 or WP_048546565.1

5. Aminomethyltransferase (FOMETRi), EC 2.1.2.10
   5-Formyltetrahydrofolate + H+ → H2O + 5,10-Methenyltetrahydrofolate  (cytosol)
   Genes: WP_048547917.1

6. Methenyltetrahydrofolate cyclohydrolase (MTHFC), EC 3.5.4.9
   H2O + 5,10-Methenyltetrahydrofolate ⇌ 10-Formyltetrahydrofolate + H+  (cytosol)
   Genes: WP_048546317.1 or WP_048548115.1

7. Formyltetrahydrofolate deformylase (FTHFD), EC 3.5.1.10
   10-Formyltetrahydrofolate + H2O → Formate + H+ + 5,6,7,8-Tetrahydrofolate  (cytosol)
   Genes: WP_048548733.1

8. Formate-tetrahydrofolate ligase (FTHFLi), EC 6.3.4.3
   ATP + Formate + 5,6,7,8-Tetrahydrofolate → 10-Formyltetrahydrofolate + ADP + Phosphate  (cytosol)
   Genes: WP_048548115.1

9. Glycine Cleavage System (GLYCL), EC 2.1.2.10
   Glycine + NAD+ + 5,6,7,8-Tetrahydrofolate → CO2 + 5,10-Methylenetetrahydrofolate + NADH + Ammonium  (cytosol)
   Genes: WP_048543722.1

10. Methylenetetrahydrofolate dehydrogenase (NADP) (MTHFD), EC 1.5.1.5
   5,10-Methylenetetrahydrofolate + NADP+ ⇌ 5,10-Methenyltetrahydrofolate + NADPH  (cytosol)
   Genes: WP_048546317.1

11. Tetrahydrofolate aminomethyltransferase (THFAT), EC 2.1.2.10
   H2O + 5,10-Methenyltetrahydrofolate → 5-Formyltetrahydrofolate + H+  (cytosol)

12. 5-Formyltetrahydrofolate (GLUFT), EC 2.1.2.5
   5-Formyltetrahydrofolate + L-Glutamate + H+ → 5,6,7,8-Tetrahydrofolate + N-Formyl-L-glutamate  (cytosol)

13. Methylenetetrahydrofolate dehydrogenase  NAD (MTHFD2i), EC 1.5.1.15
   5,10-Methylenetetrahydrofolate + NAD+ → 5,10-Methenyltetrahydrofolate + NADH  (cytosol)
   Genes: WP_048546317.1

14. 5 10 methylenetetrahydrofolatereductase  NADPH (MTHFR3), EC 1.5.1.20
   2 H+ + 5,10-Methylenetetrahydrofolate + NADPH → 5-Methyltetrahydrofolate + NADP+  (cytosol)
   Genes: WP_048549184.1

Genes: WP_048543967.1, WP_048546565.1, WP_048548090.1, WP_048547917.1, WP_048548733.1, WP_048548115.1, WP_048544580.1, WP_048543722.1, WP_048549063.1, WP_048546317.1, WP_048549184.1